Organism: Rattus norvegicus
Category: Protein Pathway / Immunological; Cellular Response
Propagated by homology from PW084312

## Description
The Krebs cycle, also known as the citric acid cycle (CAC) or tricarboxylic acid cycle (TCA cycle) occurs in the mitochondria, and it involves the oxidation of acetyl-CoA from glycolysis to form molecules of ATP, as well as NADH, which will later be used to form more ATP. Intermediates from the Krebs cycle can be used as inflammatory signals in the body, specifically in immune cells such as macrophages. Succinic acid, or its anion succinate, can leave the mitochondria and can directly inhibit the prolyl 4-hydroxylase subunit alpha-3 protein, which then allows for additional activation of the hypoxia-inducible factor 1-alpha (HF-1α). The higher levels of HF-1α enhance the expression of genes, including those for interleukin-1 beta (IL-1β). Succinic acid is also necessary for the succinylation of proteins, leading to changes in their structure and function. Another intermediate of the Krebs cycle, NAD, activates the NAD-dependent protein deacetylase sirtuin-3, which is involved in the deacetylase of proteins in the cell, regulating ATP levels and promoting mtDNA transcription when needed. Activated sirtuin-3 inhibits NACHT, LRR and PYD domains-containing protein 3, which works to activate the inflammasome, and thus the increase in NAD+ leads to anti-inflammatory actions in the body. Citric acid is another intermediate of the Krebs cycle, and it activates the production of reactive oxygen species, nitric oxide, which is the precursor for reactive nitrogen species, and prostaglandins. Prostaglandins can act as vasodilators, and as such are involved in the inflammation response. Finally, glutamine is important for immune cells to carry out their functions, and when LPS binds to the Toll-like receptor 4 (TLR4) on the cell surface, activating this response, extra L-glutamine can be transported into the cell to fill this need. The L-glutamine can then be converted to oxoglutaric acid, which is important in the Krebs cycle, leading to the effects from its intermediates on the rest of the inflammatory response.

## Proteins
Prolyl 4-hydroxylase subunit alpha-3 (P4ha3, Q6W3E9); Toll-like receptor 4 (Tlr4, Q9QX05); Hypoxia-inducible factor 1-alpha (Hif1a, Q9WTU9); NAD-dependent protein deacetylase sirtuin-2 (Sirt2, Q5RJQ4); Interleukin-1 beta (Il1b, Q63264); NACHT, LRR and PYD domains-containing protein 3 (Nlrp3, D4A523)

## Metabolites
Citric acid; L-Glutamine; LPS core; NAD; Nitric oxide; Oxoglutaric acid; Succinic acid

## Reactions
1. Transport: L-Glutamine [Extracellular Space] => L-Glutamine [Cytoplasm]

## Regulation
Prolyl 4-hydroxylase (P4ha3) activates (+) hypoxia-inducible factor-1α
hypoxia-inducible factor-1α activates (+) Interleukin-1 beta (Il1b)
NAD activates (+) NAD-dependent protein deacetylase sirtuin-3, mitochondrial
NAD-dependent protein deacetylase sirtuin-3, mitochondrial inhibits (-) NACHT, LRR and PYD domains-containing protein 3 (Nlrp3)
LPS core activates (+) Toll-like receptor 4 (Tlr4)
Toll-like receptor 4 (Tlr4) activates (+) L-Glutamine
Succinic acid inhibits (-) Prolyl 4-hydroxylase (P4ha3)
L-Glutamine activates (+) Oxoglutaric acid
Citric acid activates (+) Nitric oxide

## References
PMID 10430608, PMID 14500733, PMID 11237857, PMID 11526200, PMID 23955712, PMID 21949390, PMID 15489334, PMID 12065666

Pathway: Succinate Signalling (SMP0120965, PW122228)